Chorismate biosynthesis in Palleronia caenipelagi

Class: Metabolic intermediate biosynthesis. Proteins placed by automatic annotation (unreviewed entries).

Sub-pathway: chorismate from D-erythrose 4-phosphate and phosphoenolpyruvate
Step 2 of 7: 3-dehydroquinate synthase (EC 4.2.3.4). Genes: aroB (FEV53_07365, A0A547Q659)
  7-phospho-2-dehydro-3-deoxy-D-arabino-heptonate = 3-dehydroquinate + phosphate [RHEA:21968]
Step 3 of 7: 3-dehydroquinate dehydratase (EC 4.2.1.10). Genes: aroQ (FEV53_07050, A0A547Q601)
  3-dehydroquinate = 3-dehydroshikimate + H2O [RHEA:21096]
Step 4 of 7: shikimate dehydrogenase (NADP(+)) (EC 1.1.1.25). Genes: aroE (FEV53_03130, A0A547Q8T4)
  shikimate + NADP(+) = 3-dehydroshikimate + NADPH + H(+) [RHEA:17737]
Step 5 of 7: shikimate kinase (EC 2.7.1.71). Genes: aroK (FEV53_07370, A0A547Q663)
  shikimate + ATP = 3-phosphoshikimate + ADP + H(+) [RHEA:13121]
Step 6 of 7: 3-phosphoshikimate 1-carboxyvinyltransferase (EC 2.5.1.19). Genes: aroA (FEV53_13405, A0A547PS09)
  3-phosphoshikimate + phosphoenolpyruvate = 5-O-(1-carboxyvinyl)-3-phosphoshikimate + phosphate [RHEA:21256]
Step 7 of 7: chorismate synthase (EC 4.2.3.5). Genes: aroC (FEV53_09555, A0A547Q2T8)
  5-O-(1-carboxyvinyl)-3-phosphoshikimate = chorismate + phosphate [RHEA:21020]
